Pathway: Phosphotransferase system (PTS) - Curtobacterium pomorum
KEGG pathway cpom02060
Organism: Curtobacterium pomorum (Prokaryotes > Bacteria > Actinomycetota > Curtobacterium)
Derived from the reference map by orthology, which does not show that the pathway is active here.
Only part of this genome's gene assignments is listed here.
Class: Environmental Information Processing > Membrane transport

Genes
  ptsP (ACGH48_12840): phosphoenolpyruvate-protein phosphotransferase (PTS system enzyme I) [K08483; EC 2.7.3.9]
